A KEGG organism pathway
Organism: Pedobacter endophyticus (Prokaryotes > Bacteria > Bacteroidota > Pedobacter)
Projected from a reference pathway through KEGG orthologs, so not all of it need apply to this organism.

## Reactions
* Homogentisate => 4-Maleylacetoacetate. Homogentisate + Oxygen <=> 4-Maleylacetoacetate (R02519, EC 1.13.11.5). Catalysed by homogentisate 1,2-dioxygenase: IZT61_07125.
* 4-Fumarylacetoacetate => Fumarate + Acetoacetate. Acetoacetate + Fumarate <=> 4-Fumarylacetoacetate + H2O (R01364, EC 3.7.1.2). Catalysed by fumarylacetoacetate (FAA) hydrolase: IZT61_07100.

The pathway described above: Styrene degradation - Pedobacter endophyticus
KEGG pathway pex00643
Class: Metabolism > Xenobiotics biodegradation and metabolism
